Brachydactyly, Type E
Mus musculus, Rat Genome Database disease ontology annotations

Identifier: DOID:9006432
Synonyms: BDE
Parent terms: is a brachydactyly
Child terms with annotated genes: brachydactyly type E1 (2); brachydactyly type E2 (1)
Evidence codes: ISO sequence orthology

Genes annotated directly (4):
- Gnas (GNAS complex locus): ISO from ClinVar PMID:25741868
- Hdac4 (histone deacetylase 4): ISO from CTD PMID:24715439
- Hoxd13 (homeobox D13): ISO from ClinVar PMID:12649808; ISO PMID:22233338
- Rad51 (RAD51 recombinase): ISO from ClinVar PMID:25741868

Further genes annotated to more specific terms (2):
Pth1r, Pthlh
